Pimeloyl-CoA biosynthesis in Corynebacterium pelargi

Class: Metabolic intermediate metabolism. Proteins placed by automatic annotation (unreviewed entries).

Sub-pathway: pimeloyl-CoA from pimelate
Step 1 of 1: 6-carboxyhexanoate--CoA ligase (EC 6.2.1.14). Genes: bioW (CPELA_04945, A0A410W8I7)
  heptanedioate + ATP + CoA = 6-carboxyhexanoyl-CoA + AMP + diphosphate [RHEA:14781]
